One subsystem of AGORA2 Akkermansia muciniphila YL44, a genome-scale metabolic model of Akkermansia muciniphila YL44, version 2.01: 3 reactions and 3 genes.

1. 5aizc decarboxylase, EC 4.1.1.21
   5-amino-1-(5-phospho-D-ribosyl)imidazole-4-carboxylate + proton -> 5-amino-1-(5-phospho-D-ribosyl)imidazole + Carbon dioxide  (cytosol)
   Genes: (Akkermansia_muciniphila_YL44__.RAST.CDS.1729 and unknown gene) or Akkermansia_muciniphila_YL44__.RAST.CDS.1729

2. 5-Nucleotidase (IMP), EC 3.1.3.5, 3.1.3.99
   Water + IMP -> Inosine + hydrogenphosphate  (cytosol)
   Genes: Akkermansia_muciniphila_YL44__.RAST.CDS.38

3. Xanthine phosphoribosyltransferase, reversible, EC 2.4.2.22, 2.4.2.8
   Diphosphate + Xanthosine 5-phosphate <-> 5-Phospho-alpha-D-ribose 1-diphosphate + Xanthine  (cytosol)
   Genes: Akkermansia_muciniphila_YL44__.RAST.CDS.1243

Subsystem: Purine catabolism